Pathway: Ribosome - Candidatus Planktophila versatilis
KEGG pathway pvs03010
Organism: Candidatus Planktophila versatilis (Prokaryotes > Bacteria > Actinomycetota > Planktophila)
The steps and any description are KEGG's general ones. This genome's genes are matched to them by orthology.
Class: Genetic Information Processing > Translation

## Genes
A1sIA79_02835: small subunit ribosomal protein S1 [K02945]
A1sIA79_04385: small subunit ribosomal protein S2 [K02967]
A1sIA79_05565: small subunit ribosomal protein S3 [K02982]
A1sIA79_05465: small subunit ribosomal protein S4 [K02986]
A1sIA79_05510: small subunit ribosomal protein S5 [K02988]
A1sIA79_06755: small subunit ribosomal protein S6 [K02990]
A1sIA79_05615: small subunit ribosomal protein S7 [K02992]
A1sIA79_05525: small subunit ribosomal protein S8 [K02994]
A1sIA79_05440: small subunit ribosomal protein S9 [K02996]
A1sIA79_05600: small subunit ribosomal protein S10 [K02946]
A1sIA79_05470: small subunit ribosomal protein S11 [K02948]
A1sIA79_05620: small subunit ribosomal protein S12 [K02950]
A1sIA79_05475: small subunit ribosomal protein S13 [K02952]
rpsN (A1sIA79_05530): small subunit ribosomal protein S14 [K02954]
A1sIA79_04270: small subunit ribosomal protein S15 [K02956]
A1sIA79_04055: small subunit ribosomal protein S16 [K02959]
A1sIA79_05550: small subunit ribosomal protein S17 [K02961]
A1sIA79_06745: small subunit ribosomal protein S18 [K02963]
A1sIA79_05575: small subunit ribosomal protein S19 [K02965]
A1sIA79_01835: small subunit ribosomal protein S20 [K02968]
A1sIA79_05655: large subunit ribosomal protein L1 [K02863]
A1sIA79_05580: large subunit ribosomal protein L2 [K02886]
A1sIA79_05595: large subunit ribosomal protein L3 [K02906]
A1sIA79_05590: large subunit ribosomal protein L4 [K02926]
A1sIA79_05535: large subunit ribosomal protein L5 [K02931]
A1sIA79_05520: large subunit ribosomal protein L6 [K02933]
A1sIA79_05645: large subunit ribosomal protein L7/L12 [K02935]
A1sIA79_06740: large subunit ribosomal protein L9 [K02939]
A1sIA79_05650: large subunit ribosomal protein L10 [K02864]
A1sIA79_05660: large subunit ribosomal protein L11 [K02867]
A1sIA79_05445: large subunit ribosomal protein L13 [K02871]
A1sIA79_05545: large subunit ribosomal protein L14 [K02874]
A1sIA79_05500: large subunit ribosomal protein L15 [K02876]
A1sIA79_05560: large subunit ribosomal protein L16 [K02878]
A1sIA79_05455: large subunit ribosomal protein L17 [K02879]
A1sIA79_05515: large subunit ribosomal protein L18 [K02881]
A1sIA79_02400: large subunit ribosomal protein L19 [K02884]
A1sIA79_02990: large subunit ribosomal protein L20 [K02887]
A1sIA79_04485: large subunit ribosomal protein L21 [K02888]
A1sIA79_05570: large subunit ribosomal protein L22 [K02890]
A1sIA79_05585: large subunit ribosomal protein L23 [K02892]
A1sIA79_05540: large subunit ribosomal protein L24 [K02895]
A1sIA79_00575: large subunit ribosomal protein L25 [K02897]
A1sIA79_04480: large subunit ribosomal protein L27 [K02899]
A1sIA79_04120: large subunit ribosomal protein L28 [K02902]
A1sIA79_05555: large subunit ribosomal protein L29 [K02904]
A1sIA79_05505: large subunit ribosomal protein L30 [K02907]
A1sIA79_01140: large subunit ribosomal protein L31 [K02909]
A1sIA79_05710: large subunit ribosomal protein L33 [K02913]
A1sIA79_06855: large subunit ribosomal protein L34 [K02914]
A1sIA79_02985: large subunit ribosomal protein L35 [K02916]
A1sIA79_03040: 16S ribosomal RNA [K01977]
A1sIA79_03045: 23S ribosomal RNA [K01980]
rrf (A1sIA79_03050): 5S ribosomal RNA [K01985]
